Adenosylcobalamin biosynthesis in Phytopseudomonas flavescens

Class: Cofactor biosynthesis. Proteins placed by automatic annotation (unreviewed entries).

Sub-pathway: precorrin-2 from uroporphyrinogen III
Step 1 of 1: uroporphyrinogen-III C-methyltransferase (EC 2.1.1.107); precorrin-2 dehydrogenase (EC 1.3.1.76); sirohydrochlorin ferrochelatase (EC 4.99.1.4). Genes: cysG (FHR27_001402, A0A7Y9XK94)
  uroporphyrinogen III + 2 S-adenosyl-L-methionine = precorrin-2 + 2 S-adenosyl-L-homocysteine + H(+) [RHEA:32459]
  precorrin-2 + NAD(+) = sirohydrochlorin + NADH + 2 H(+) [RHEA:15613]
  siroheme + 2 H(+) = sirohydrochlorin + Fe(2+) [RHEA:24360]

Sub-pathway: cob(II)yrinate a,c-diamide from precorrin-2 (aerobic route)
Step 9 of 10: hydrogenobyrinic acid a,c-diamide synthase (glutamine-hydrolyzing) (EC 6.3.5.9). Genes: cobB (FHR27_002033, A0A7Y9XL64)
  hydrogenobyrinate + 2 L-glutamine + 2 ATP + 2 H2O = hydrogenobyrinate a,c-diamide + 2 L-glutamate + 2 ADP + 2 phosphate + 2 H(+) [RHEA:12544]

Sub-pathway: adenosylcobalamin from cob(II)yrinate a,c-diamide
Step 2 of 7: corrinoid adenosyltransferase (EC 2.5.1.17). Genes: FHR27_002034 (A0A7Y9XNL5)
  2 cob(II)yrinate a,c diamide + reduced [electron-transfer flavoprotein] + 2 ATP = 2 adenosylcob(III)yrinate a,c-diamide + 2 triphosphate + oxidized [electron-transfer flavoprotein] + 3 H(+) [RHEA:11528]
  2 cob(II)alamin + reduced [electron-transfer flavoprotein] + 2 ATP = 2 adenosylcob(III)alamin + 2 triphosphate + oxidized [electron-transfer flavoprotein] + 3 H(+) [RHEA:28671]
Step 2 of 7: corrinoid adenosyltransferase (EC 2.5.1.17). Genes: FHR27_005240 (A0A7Y9XSD9)
  2 cob(II)alamin + reduced [electron-transfer flavoprotein] + 2 ATP = 2 adenosylcob(III)alamin + 2 triphosphate + oxidized [electron-transfer flavoprotein] + 3 H(+) [RHEA:28671]
  2 cob(II)yrinate a,c diamide + reduced [electron-transfer flavoprotein] + 2 ATP = 2 adenosylcob(III)yrinate a,c-diamide + 2 triphosphate + oxidized [electron-transfer flavoprotein] + 3 H(+) [RHEA:11528]
Step 5 of 7: adenosylcobinamide-phosphate guanylyltransferase (EC 2.7.7.62); adenosylcobinamide kinase (EC 2.7.1.156). Genes: FHR27_002028 (A0A7Z0BQQ4)
  adenosylcob(III)inamide phosphate + GTP + H(+) = adenosylcob(III)inamide-GDP + diphosphate [RHEA:22712]
  adenosylcob(III)inamide + GTP = adenosylcob(III)inamide phosphate + GDP + H(+) [RHEA:15765]
  adenosylcob(III)inamide + ATP = adenosylcob(III)inamide phosphate + ADP + H(+) [RHEA:15769]
Step 7 of 7: adenosylcobinamide-GDP ribazoletransferase (EC 2.7.8.26). Genes: cobS (FHR27_002025, A0A7Z0BNZ5)
  alpha-ribazole 5'-phosphate + adenosylcob(III)inamide-GDP = adenosylcob(III)alamin 5'-phosphate + GMP + H(+) [RHEA:23560]
  alpha-ribazole + adenosylcob(III)inamide-GDP = adenosylcob(III)alamin + GMP + H(+) [RHEA:16049]

Not placed at a step:
Member: threonine-phosphate decarboxylase (EC 4.1.1.81). Genes: FHR27_002030 (A0A7Y9XL95)
  O-phospho-L-threonine + H(+) = (R)-1-aminopropan-2-yl phosphate + CO2 [RHEA:11492]
Other members. Genes: cobD (FHR27_002031, A0A7Y9XL69), cobQ (FHR27_002029, A0A7Y9XNR8), FHR27_004063 (A0A7Y9XQ15), FHR27_004168 (A0A7Y9XQA2), FHR27_004166 (A0A7Y9XSE0), FHR27_004167 (A0A7Y9XT13), FHR27_004170 (A0A7Z0BR06), FHR27_004171 (A0A7Z0BSU5)
